UMP biosynthesis via de novo pathway in Candidatus Nitrosarchaeum limnium BG20

Class: Pyrimidine metabolism. Proteins placed by automatic annotation (unreviewed entries).

Sub-pathway: (S)-dihydroorotate from bicarbonate
Step 1 of 3: carbamoyl-phosphate synthase (glutamine-hydrolyzing) (EC 6.3.5.5); glutaminase (EC 3.5.1.2). Genes: carA (BG20_I1271, S2EA73)
  hydrogencarbonate + L-glutamine + 2 ATP + H2O = carbamoyl phosphate + L-glutamate + 2 ADP + phosphate + 2 H(+) [RHEA:18633]
  L-glutamine + H2O = L-glutamate + NH4(+) [RHEA:15889]
Step 2 of 3: aspartate carbamoyltransferase (EC 2.1.3.2). Genes: pyrB (BG20_I0024, S2EBT6)
  carbamoyl phosphate + L-aspartate = N-carbamoyl-L-aspartate + phosphate + H(+) [RHEA:20013]

Sub-pathway: UMP from orotate
Step 1 of 2: orotate phosphoribosyltransferase (EC 2.4.2.10). Genes: pyrE (BG20_I1735, S2E5J6)
  orotidine 5'-phosphate + diphosphate = orotate + 5-phospho-alpha-D-ribose 1-diphosphate [RHEA:10380]
Step 2 of 2: orotidine-5'-phosphate decarboxylase (EC 4.1.1.23). Genes: pyrF (BG20_I1201, S2EUP6)
  orotidine 5'-phosphate + H(+) = UMP + CO2 [RHEA:11596]

Not placed at a step:
Member. Genes: pyrD (BG20_I0739, S2EQ84)
  (S)-dihydroorotate + A = orotate + AH2 [RHEA:18073]
